Glycerol degradation via glycerol kinase pathway in Rhizobium subbaraonis

Class: Polyol metabolism. Proteins placed by automatic annotation (unreviewed entries).

Sub-pathway: sn-glycerol 3-phosphate from glycerol
Step 1 of 1: glycerol kinase (EC 2.7.1.30). Genes: glpK (SAMN05892877_109210, A0A285UK85)
  glycerol + ATP = sn-glycerol 3-phosphate + ADP + H(+) [RHEA:21644]
